Organism: Ananas comosus
Source: MapMan bin assignment (PLAZA 5.0)

Genes assigned to this bin (1):
- LOC109728278 (NPL4-like protein)

MapMan bin: Protein homeostasis > ubiquitin-proteasome system > membrane-associated protein degradation > CDC48-NPL4-UFD1 chaperone complex > component NPL4
Identifier: 19.2.4.1.3
Parent bin: Protein homeostasis > ubiquitin-proteasome system > membrane-associated protein degradation > CDC48-NPL4-UFD1 chaperone complex
